# Various types of N-glycan biosynthesis - Plasmodium cynomolgi
KEGG pathway pcy00513
Organism: Plasmodium cynomolgi (Eukaryotes > Protists > Alveolates > Apicomplexans)
The steps and any description are KEGG's general ones. This genome's genes are matched to them by orthology.
Class: Metabolism > Glycan biosynthesis and metabolism

[Reactions]
- (Glc)3 (GlcNAc)2 (Man)9 (PP-Dol)1 + Protein asparagine => Dolichyl diphosphate + (Glc)3 (GlcNAc)2 (Man)9 (Asn)1. Protein asparagine + G00008 <=> Dolichyl diphosphate + G00009 (R05976, EC 2.4.99.18). Catalysed by dolichyl-diphosphooligosaccharide---protein glycosyltransferase: PCYB_092270; dolichyl-diphosphooligosaccharide---protein glycosyltransferase subunit DAD1/OST2: PCYB_022170; dolichyl-diphosphooligosaccharide---protein glycosyltransferase subunit DDOST/WBP1: PCYB_072710.
- UDP-N-acetyl-D-glucosamine + N-Acetyl-D-glucosaminyldiphosphodolichol <=> UDP + N,N'-Chitobiosyldiphosphodolichol (R05970, EC 2.4.1.141). Catalysed by beta-1,4-N-acetylglucosaminyltransferase: PCYB_012090.
